# One carbon pool by folate - Punctularia strigosozonata
KEGG pathway psq00670
Organism: Punctularia strigosozonata (Eukaryotes > Fungi > Basidiomycetes > Agaricomycetes)
Genes are placed on KEGG's reference pathway by orthology. The organism may not use every step.
Class: Metabolism > Metabolism of cofactors and vitamins

[C1-unit interconversion, eukaryotes (module M00141, complete in this genome)]
1) Tetrahydrofolate <=> 5,10-Methylenetetrahydrofolate. 5,10-Methylenetetrahydrofolate + Glycine + H2O <=> Tetrahydrofolate + L-Serine (R00945, EC 2.1.2.1). Catalysed by glycine hydroxymethyltransferase: PUNSTDRAFT_52360.
2) 5,10-Methylenetetrahydrofolate <=> 5,10-Methenyltetrahydrofolate. 5,10-Methylenetetrahydrofolate + NADP+ <=> 5,10-Methenyltetrahydrofolate + NADPH (R01220, EC 1.5.1.5). Catalysed by methylenetetrahydrofolate dehydrogenase (NADP+) / methenyltetrahydrofolate cyclohydrolase / formyltetrahydrofolate synthetase: PUNSTDRAFT_114825. Alternatively: 5,10-Methylenetetrahydrofolate + NAD+ <=> 5,10-Methenyltetrahydrofolate + NADH (R01218, EC 1.5.1.15). Catalysed by methylenetetrahydrofolate dehydrogenase (NAD+): PUNSTDRAFT_112648.
3) 5,10-Methenyltetrahydrofolate <=> 10-Formyltetrahydrofolate. 5,10-Methenyltetrahydrofolate + H2O <=> 10-Formyltetrahydrofolate + H+ (R01655, EC 3.5.4.9). Catalysed by methylenetetrahydrofolate dehydrogenase (NADP+) / methenyltetrahydrofolate cyclohydrolase / formyltetrahydrofolate synthetase: PUNSTDRAFT_114825.
4) 10-Formyltetrahydrofolate <=> Tetrahydrofolate. Tetrahydrofolate + Formate + ATP <=> ADP + Orthophosphate + 10-Formyltetrahydrofolate (R00943, EC 6.3.4.3). Catalysed by methylenetetrahydrofolate dehydrogenase (NADP+) / methenyltetrahydrofolate cyclohydrolase / formyltetrahydrofolate synthetase: PUNSTDRAFT_114825.

[Further reactions]
  Tetrahydrofolate <=> 5,10-Methylenetetrahydrofolate. [Protein]-S8-aminomethyldihydrolipoyllysine + Tetrahydrofolate <=> Dihydrolipoylprotein + 5,10-Methylenetetrahydrofolate + Ammonia (R04125, EC 2.1.2.10). Catalysed by glycine cleavage system T protein (aminomethyltransferase): PUNSTDRAFT_127644.
  5,10-Methylenetetrahydrofolate => 5-Methyltetrahydrofolate. 5-Methyltetrahydrofolate + NADP+ <=> 5,10-Methylenetetrahydrofolate + NADPH + H+ (R01224, EC 1.5.1.53). Catalysed by methylenetetrahydrofolate reductase (NADPH): PUNSTDRAFT_113018, PUNSTDRAFT_53586.
  5,10-Methylenetetrahydrofolate <=> Dihydrofolate. dUMP + 5,10-Methylenetetrahydrofolate <=> Dihydrofolate + dTMP (R02101, EC 2.1.1.45). Catalysed by thymidylate synthase: PUNSTDRAFT_90578.
  Dihydrofolate <=> Tetrahydrofolate. Tetrahydrofolate + NAD+ <=> Dihydrofolate + NADH + H+ (R00936, EC 1.5.1.3). Catalysed by dihydrofolate reductase: PUNSTDRAFT_140236.
  Dihydrofolate <=> Tetrahydrofolate. Tetrahydrofolate + NADP+ <=> Dihydrofolate + NADPH + H+ (R00939, EC 1.5.1.3). Catalysed by dihydrofolate reductase: PUNSTDRAFT_140236.
  5,10-Methenyltetrahydrofolate => Folinic acid. Folinic acid <=> 5,10-Methenyltetrahydrofolate + H2O (R02300, EC 2.1.2.10). Catalysed by glycine cleavage system T protein (aminomethyltransferase): PUNSTDRAFT_127644.
  Folinic acid => 5,10-Methenyltetrahydrofolate. ATP + Folinic acid + H+ <=> ADP + Orthophosphate + 5,10-Methenyltetrahydrofolate (R02301, EC 6.3.3.2). Catalysed by 5-formyltetrahydrofolate cyclo-ligase: PUNSTDRAFT_68849.
  5,10-Methenyltetrahydrofolate => Tetrahydrofolate. 5'-Phosphoribosylglycinamide + 5,10-Methenyltetrahydrofolate + H2O <=> 5'-Phosphoribosyl-N-formylglycinamide + Tetrahydrofolate (R04326, EC 2.1.2.2). Catalysed by phosphoribosylglycinamide formyltransferase: PUNSTDRAFT_141448.
  10-Formyltetrahydrofolate => Tetrahydrofolate. L-Methionyl-tRNA + 10-Formyltetrahydrofolate <=> Tetrahydrofolate + N-Formylmethionyl-tRNA (R03940, EC 2.1.2.9). Catalysed by methionyl-tRNA formyltransferase: PUNSTDRAFT_88038.
  10-Formyltetrahydrofolate <=> Tetrahydrofolate. 10-Formyltetrahydrofolate + 5'-Phosphoribosylglycinamide <=> Tetrahydrofolate + 5'-Phosphoribosyl-N-formylglycinamide (R04325, EC 2.1.2.2). Catalysed by phosphoribosylglycinamide formyltransferase: PUNSTDRAFT_141448.
  10-Formyltetrahydrofolate <=> Tetrahydrofolate. 10-Formyltetrahydrofolate + 1-(5'-Phosphoribosyl)-5-amino-4-imidazolecarboxamide <=> Tetrahydrofolate + 1-(5'-Phosphoribosyl)-5-formamido-4-imidazolecarboxamide (R04560, EC 2.1.2.3). Catalysed by phosphoribosylaminoimidazolecarboxamide formyltransferase / IMP cyclohydrolase: PUNSTDRAFT_133249.
  Folate => Tetrahydrofolate. Tetrahydrofolate + 2 NAD+ <=> Folate + 2 NADH + 2 H+ (R00937, EC 1.5.1.3). Catalysed by dihydrofolate reductase: PUNSTDRAFT_140236.
  Folate => Tetrahydrofolate. Tetrahydrofolate + 2 NADP+ <=> Folate + 2 NADPH + 2 H+ (R00940, EC 1.5.1.3). Catalysed by dihydrofolate reductase: PUNSTDRAFT_140236.
  Folate <=> Dihydrofolate. Dihydrofolate + NAD+ <=> Folate + NADH + H+ (R02235, EC 1.5.1.3). Catalysed by dihydrofolate reductase: PUNSTDRAFT_140236.
  Folate <=> Dihydrofolate. Dihydrofolate + NADP+ <=> Folate + NADPH + H+ (R02236, EC 1.5.1.3). Catalysed by dihydrofolate reductase: PUNSTDRAFT_140236.

[Modules complete in this genome]
  C1-unit interconversion, eukaryotes (M00141)
  Cysteine biosynthesis, homocysteine + serine => cysteine (M00338)
  Glycine cleavage system (M00621)
